Organism: Vagococcus carniphilus. Proteins placed by automatic annotation (unreviewed entries).

Sub-pathway: (4-hydroxyphenyl)pyruvate from prephenate (NAD(+) route)
Step 1 of 1: prephenate dehydrogenase (EC 1.3.1.12). Genes: CBF28_01925 (A0A430B7L6)
  prephenate + NAD(+) = 3-(4-hydroxyphenyl)pyruvate + CO2 + NADH [RHEA:13869]

Pathway: L-tyrosine biosynthesis (amino-acid biosynthesis) in Vagococcus carniphilus.
